One subsystem of Gut microbiome atlas model msp_0254, a genome-scale metabolic model of unclassified Lachnoclostridium (metagenomic species pangenome msp_0254): 11 reactions.
The model file names no subsystems; reactions are grouped by the subsystem or pathway that their identifiers have in BiGG, VMH, KEGG or MetaCyc, so a group may be only a fragment of its pathway.

- H+ + L-Tyrosine => CO2 + Tyramine in the cytosol. L-Tyrosine carboxy-lyase (EC 4.1.1.25, 4.1.1.28), no gene assigned.
- H2O + O2 + Tyramine => NH3 + H2O2 + 4-Hydroxyphenylacetaldehyde in the cytosol. Tyramine:oxygen oxidoreductase(deaminating)(flavin-containing) (EC 1.4.3.4, 1.4.3.6, 1.4.99.4, 1.4.3.21), no gene assigned.
- H2O + 3-Fumarylpyruvate => Pyruvate + H+ + Fumarate in the cytosol. 3-Fumarylpyruvate acylhydrolase (EC 3.7.1.5), no gene assigned.
- H+ + L-Dopa => CO2 + Dopamine in the cytosol. 3-Hydroxy-L-tyrosine carboxy-lyase (EC 4.1.1.25, 4.1.1.28), no gene assigned.
- H2O + O2 + Dopamine => NH3 + H2O2 + Protocatechuatealdehyde in the cytosol. 4-(2-Aminoethyl)-1,2-benzenediol:oxygen (EC 1.4.3.4, 1.4.3.6, 1.4.99.4, 1.4.3.21), no gene assigned.
- H2O + O2 + Arterenol => NH3 + H2O2 + 3,4-Dihydroxymandelaldehyde in the cytosol. 4-[(1R)-2-Amino-1-hydroxyethyl]-1,2-benzenediol:oxygen (EC 1.4.3.4), no gene assigned.
- NADH + H+ + 3,4-Dihydroxymandelaldehyde => NAD + 3,4-Dihydroxyphenylethyleneglycol in the cytosol. 3,4-Dihydroxyphenylethyleneglycol:NAD+ oxidoreductase (EC 1.1.1.1), no gene assigned.
- H2O + O2 + L-Adrenaline => H2O2 + Methanamine + 3,4-Dihydroxymandelaldehyde in the cytosol. 4-[(1R)-1-Hydroxy-2-(methylamino)ethyl]-1,2-benzenediol:oxygen (EC 1.4.3.4), no gene assigned.
- H2O + O2 + 3-Methoxytyramine => NH3 + H2O2 + 3-Methoxy-4-hydroxyphenylacetaldehyde in the cytosol. 3-Methoxytyramine:oxygen oxidoreductase (deaminating) (EC 1.4.3.4), no gene assigned.
- H2O + O2 + L-Normetanephrine => NH3 + H2O2 + 3-Methoxy-4-hydroxyphenylglycolaldehyde in the cytosol. L-Normetanephrine:oxygen oxidoreductase (deaminating) (EC 1.4.3.4), no gene assigned.
- H2O + O2 + L-Metanephrine => H2O2 + Methanamine + 3-Methoxy-4-hydroxyphenylglycolaldehyde in the cytosol. L-Metanephrine:oxygen oxidoreductase (deaminating) (EC 1.4.3.4), no gene assigned.

Subsystem: Tyrosine metabolism